Organism: Arabis alpina
Source: PlantRegMap
Method: promoter scan with the factor's binding motif, no further support

Genes with the motif in their promoter (339):
AALP_AA1G004600 AALP_AA1G023300 AALP_AA1G097600 AALP_AA1G135200 AALP_AA1G137600 AALP_AA1G168000 AALP_AA1G182500 AALP_AA1G182600 AALP_AA1G184000 AALP_AA1G190100 AALP_AA1G192200 AALP_AA1G193300 AALP_AA1G194400 AALP_AA1G198900 AALP_AA1G231400 AALP_AA1G236300 AALP_AA1G242600 AALP_AA1G267200 AALP_AA1G269400 AALP_AA1G272500 AALP_AA1G276200 AALP_AA1G279500 AALP_AA1G299200 AALP_AA1G331700 AALP_AA1G338500
AALP_AA1G347900 AALP_AA2G002500 AALP_AA2G006300 AALP_AA2G020400 AALP_AA2G022400 AALP_AA2G034900 AALP_AA2G035100 AALP_AA2G048900 AALP_AA2G053900 AALP_AA2G075800 AALP_AA2G081500 AALP_AA2G081600 AALP_AA2G085000 AALP_AA2G089900 AALP_AA2G096600 AALP_AA2G099500 AALP_AA2G104200 AALP_AA2G105900 AALP_AA2G114300 AALP_AA2G152300 AALP_AA2G170400 AALP_AA2G173500 AALP_AA2G181300 AALP_AA2G225000 AALP_AA2G227300
AALP_AA2G228600 AALP_AA2G258200 AALP_AA2G262100 AALP_AA2G262200 AALP_AA3G001500 AALP_AA3G011700 AALP_AA3G027300 AALP_AA3G054600 AALP_AA3G056100 AALP_AA3G083500 AALP_AA3G096100 AALP_AA3G121600 AALP_AA3G121700 AALP_AA3G127300 AALP_AA3G145800 AALP_AA3G158400 AALP_AA3G165400 AALP_AA3G166300 AALP_AA3G167800 AALP_AA3G175000 AALP_AA3G186200 AALP_AA3G203300 AALP_AA3G224700 AALP_AA3G249900 AALP_AA3G253400
AALP_AA3G254000 AALP_AA3G273500 AALP_AA3G273800 AALP_AA3G275200 AALP_AA3G285100 AALP_AA3G290100 AALP_AA3G293000 AALP_AA3G317400 AALP_AA3G348000 AALP_AA3G353900 AALP_AA3G357200 AALP_AA3G360500 AALP_AA3G370700 AALP_AA3G372300 AALP_AA4G000400 AALP_AA4G001800 AALP_AA4G006700 AALP_AA4G026400 AALP_AA4G026700 AALP_AA4G028200 AALP_AA4G050400 AALP_AA4G050500 AALP_AA4G060200 AALP_AA4G060400 AALP_AA4G061300
AALP_AA4G062200 AALP_AA4G085100 AALP_AA4G092800 AALP_AA4G094100 AALP_AA4G103400 AALP_AA4G112200 AALP_AA4G118200 AALP_AA4G129400 AALP_AA4G129800 AALP_AA4G130800 AALP_AA4G143600 AALP_AA4G143800 AALP_AA4G146300 AALP_AA4G146400 AALP_AA4G148400 AALP_AA4G152000 AALP_AA4G192600 AALP_AA4G204400 AALP_AA4G204500 AALP_AA4G205800 AALP_AA4G208400 AALP_AA4G238300 AALP_AA4G239100 AALP_AA4G242300 AALP_AA4G259400
AALP_AA4G264100 AALP_AA4G265600 AALP_AA5G024700 AALP_AA5G027500 AALP_AA5G029600 AALP_AA5G046500 AALP_AA5G061400 AALP_AA5G065200 AALP_AA5G102900 AALP_AA5G124200 AALP_AA5G149600 AALP_AA5G151600 AALP_AA5G162700 AALP_AA5G163200 AALP_AA5G166900 AALP_AA5G168400 AALP_AA5G203100 AALP_AA5G211600 AALP_AA5G217700 AALP_AA5G217800 AALP_AA5G222400 AALP_AA5G229500 AALP_AA5G229800 AALP_AA5G253300 AALP_AA5G274000
AALP_AA5G282500 AALP_AA5G287400 AALP_AA5G292600 AALP_AA6G001400 AALP_AA6G003700 AALP_AA6G006700 AALP_AA6G006800 AALP_AA6G033200 AALP_AA6G079700 AALP_AA6G087400 AALP_AA6G090300 AALP_AA6G095300 AALP_AA6G104900 AALP_AA6G107100 AALP_AA6G125600 AALP_AA6G131400 AALP_AA6G144000 AALP_AA6G153100 AALP_AA6G157000 AALP_AA6G157500 AALP_AA6G174900 AALP_AA6G175800 AALP_AA6G180300 AALP_AA6G181900 AALP_AA6G183500
AALP_AA6G185500 AALP_AA6G193400 AALP_AA6G200700 AALP_AA6G201500 AALP_AA6G202600 AALP_AA6G203800 AALP_AA6G204700 AALP_AA6G210700 AALP_AA6G217500 AALP_AA6G217700 AALP_AA6G219900 AALP_AA6G223700 AALP_AA6G224000 AALP_AA6G230500 AALP_AA6G234500 AALP_AA6G235000 AALP_AA6G261300 AALP_AA6G261600 AALP_AA6G263300 AALP_AA6G268200 AALP_AA6G272800 AALP_AA6G298600 AALP_AA6G301300 AALP_AA6G302800 AALP_AA6G313800
AALP_AA6G328700 AALP_AA6G346400 AALP_AA6G349500 AALP_AA6G349600 AALP_AA6G350200 AALP_AA7G000400 AALP_AA7G015500 AALP_AA7G016000 AALP_AA7G051100 AALP_AA7G052000 AALP_AA7G053200 AALP_AA7G060400 AALP_AA7G092000 AALP_AA7G105000 AALP_AA7G110000 AALP_AA7G116800 AALP_AA7G137800 AALP_AA7G142200 AALP_AA7G146800 AALP_AA7G152700 AALP_AA7G157100 AALP_AA7G177900 AALP_AA7G204400 AALP_AA7G207400 AALP_AA7G210700
AALP_AA7G231200 AALP_AA7G236500 AALP_AA7G242700 AALP_AA7G251500 AALP_AA8G013800 AALP_AA8G024000 AALP_AA8G031800 AALP_AA8G036000 AALP_AA8G038800 AALP_AA8G040700 AALP_AA8G041300 AALP_AA8G041400 AALP_AA8G046400 AALP_AA8G050700 AALP_AA8G065600 AALP_AA8G079000 AALP_AA8G080800 AALP_AA8G094500 AALP_AA8G097900 AALP_AA8G130100 AALP_AA8G130200 AALP_AA8G137400 AALP_AA8G147300 AALP_AA8G155100 AALP_AA8G159500
AALP_AA8G163800 AALP_AA8G164100 AALP_AA8G173900 AALP_AA8G175900 AALP_AA8G176000 AALP_AA8G178000 AALP_AA8G186900 AALP_AA8G201800 AALP_AA8G214800 AALP_AA8G221900 AALP_AA8G223700 AALP_AA8G235500 AALP_AA8G240900 AALP_AA8G245800 AALP_AA8G254600 AALP_AA8G258300 AALP_AA8G262000 AALP_AA8G269700 AALP_AA8G273200 AALP_AA8G276500 AALP_AA8G288200 AALP_AA8G288300 AALP_AA8G307400 AALP_AA8G307500 AALP_AA8G329900
AALP_AA8G343900 AALP_AA8G397700 AALP_AA8G398100 AALP_AA8G414400 AALP_AA8G417000 AALP_AA8G423800 AALP_AA8G438900 AALP_AA8G442400 AALP_AA8G451100 AALP_AA8G455000 AALP_AA8G468800 AALP_AA8G472700 AALP_AA8G474800 AALP_AA8G486500 AALP_AA8G486600 AALP_AA8G494300 AALP_AA8G495600 AALP_AA8G509700 AALP_AA8G517400 AALP_AAs39757U000300 AALP_AAs40498U000900 AALP_AAs40564U000100 AALP_AAs43988U000100 AALP_AAs45280U000100 AALP_AAs45400U000100
AALP_AAs46524U000300 AALP_AAs47067U000200 AALP_AAs49008U000100 AALP_AAs49101U000200 AALP_AAs49106U000100 AALP_AAs49362U000300 AALP_AAs49767U000400 AALP_AAs50104U000100 AALP_AAs50609U000200 AALP_AAs50665U000300 AALP_AAs50665U000700 AALP_AAs51301U000100 AALP_AAs51970U000200 AALP_AAs55026U000600 AALP_AAs55428U000400 AALP_AAs55588U000100 AALP_AAs56175U000200 AALP_AAs56901U000700 AALP_AAs57561U000200 AALP_AAs59358U000100 AALP_AAs59823U000200 AALP_AAs61219U000100 AALP_AAs62632U000100 AALP_AAs64007U000100 AALP_AAs64007U000400
AALP_AAs64007U000800 AALP_AAs64732U000200 AALP_AAs65005U000100 AALP_AAs65400U000600 AALP_AAs67244U000100 AALP_AAs67487U000300 AALP_AAs67754U000100 AALP_AAs67888U000200 AALP_AAs70172U000100 AALP_AAs71034U000100 AALP_AAs73148U000100 AALP_AAs73359U000200 AALP_AAs73682U000100 MCM7

Regulon: AALP_AA8G062800 targets
